Organism: Bipolaris maydis ATCC 48331. Proteins placed by automatic annotation (unreviewed entries).

Sub-pathway: AMP from IMP
Step 1 of 2: adenylosuccinate synthase (EC 6.3.4.4). Genes: COCC4DRAFT_75055 (N4X440)
  IMP + L-aspartate + GTP = N(6)-(1,2-dicarboxyethyl)-AMP + GDP + phosphate + 2 H(+) [RHEA:15753]

Pathway: AMP biosynthesis via de novo pathway (purine metabolism) in Bipolaris maydis ATCC 48331.
